MapMan bin: Protein homeostasis > ubiquitin-proteasome system > ubiquitin-fold protein conjugation > RUB/NEDD8 conjugation (neddylation)
Species: Phyllostachys edulis
Database: MapMan bin assignment (PLAZA 5.0)
Identifier: 19.2.2.3
Parent bin: Protein homeostasis > ubiquitin-proteasome system > ubiquitin-fold protein conjugation
Child terms with annotated genes: Protein homeostasis > ubiquitin-proteasome system > ubiquitin-fold protein conjugation > RUB/NEDD8 conjugation (neddylation) > ubiquitin-fold protein (RUB) (2); Protein homeostasis > ubiquitin-proteasome system > ubiquitin-fold protein conjugation > RUB/NEDD8 conjugation (neddylation) > RUB activating E1 heterodimer (4); Protein homeostasis > ubiquitin-proteasome system > ubiquitin-fold protein conjugation > RUB/NEDD8 conjugation (neddylation) > RUB conjugation E2 protein (RCE1) (4); Protein homeostasis > ubiquitin-proteasome system > ubiquitin-fold protein conjugation > RUB/NEDD8 conjugation (neddylation) > RUB ligase E3 activities (9)

Protein homeostasis > ubiquitin-proteasome system > ubiquitin-fold protein conjugation > RUB/NEDD8 conjugation (neddylation) > ubiquitin-fold protein (RUB) (2):
- PH02Gene06802
- PH02Gene25276

Protein homeostasis > ubiquitin-proteasome system > ubiquitin-fold protein conjugation > RUB/NEDD8 conjugation (neddylation) > RUB activating E1 heterodimer (4):
PH02Gene06083 PH02Gene12220 PH02Gene13187 PH02Gene36282

Protein homeostasis > ubiquitin-proteasome system > ubiquitin-fold protein conjugation > RUB/NEDD8 conjugation (neddylation) > RUB conjugation E2 protein (RCE1) (4):
PH02Gene19376, PH02Gene19624, PH02Gene19625, PH02Gene28786

Protein homeostasis > ubiquitin-proteasome system > ubiquitin-fold protein conjugation > RUB/NEDD8 conjugation (neddylation) > RUB ligase E3 activities (9):
- PH02Gene01065
- PH02Gene27588
- PH02Gene19645
- PH02Gene22021
- PH02Gene16221
- PH02Gene07943
- PH02Gene51092
- PH02Gene51148
- PH02Gene04896
